# Carotenoid biosynthesis - Roseovarius indicus
KEGG pathway rid00906
Organism: Roseovarius indicus (Prokaryotes > Bacteria > Alphaproteobacteria > Roseovarius)
The steps and any description are KEGG's general ones. This genome's genes are matched to them by orthology.
Class: Metabolism > Metabolism of terpenoids and polyketides

Lycopene biosynthesis, geranylgeranyl-PP => lycopene (module M00097, complete in this genome)
1. Geranylgeranyl diphosphate => Prephytoene diphosphate. 2 Geranylgeranyl diphosphate <=> Diphosphate + Prephytoene diphosphate (R02065, EC 2.5.1.32). Catalysed by 15-cis-phytoene synthase: crtM (RIdsm_01747), RIdsm_02303.
2. Prephytoene diphosphate => 15-cis-Phytoene. Prephytoene diphosphate <=> Diphosphate + 15-cis-Phytoene (R04218, EC 2.5.1.32). Catalysed by 15-cis-phytoene synthase: crtM, RIdsm_02303.
3. 15-cis-Phytoene => 15,9'-dicis-Phytofluene. Reaction R09653. No gene is listed for this step.
4. 15,9'-dicis-Phytofluene => 9,15,9'-tricis-zeta-Carotene. Reaction R09654. No gene is listed for this step.
5. 9,15,9'-tricis-zeta-Carotene => 9,9'-dicis-zeta-Carotene. Reaction R09655. No gene is listed for this step.
6. 9,9'-dicis-zeta-Carotene => 7,9,9'-tricis-Neurosporene. Reaction R09656. No gene is listed for this step.
7. 7,9,9'-tricis-Neurosporene => 7,9,7',9'-tetracis-Lycopene. Reaction R09658. No gene is listed for this step.
8. 7,9,7',9'-tetracis-Lycopene => Lycopene. Reaction R07512. No gene is listed for this step.
9. From the product of step 2: 15-cis-Phytoene => all-trans-Phytofluene. 15-cis-Phytoene + Acceptor <=> all-trans-Phytofluene + Reduced acceptor (R09692, EC 1.3.99.28, 1.3.99.29, 1.3.99.31). Catalysed by phytoene desaturase: crtI (RIdsm_01746).
10. all-trans-Phytofluene => all-trans-zeta-Carotene. all-trans-Phytofluene + Acceptor <=> all-trans-zeta-Carotene + Reduced acceptor (R04787, EC 1.3.99.28, 1.3.99.29, 1.3.99.31). Catalysed by phytoene desaturase: crtI.
11. all-trans-zeta-Carotene => all-trans-Neurosporene. all-trans-zeta-Carotene + Reduced acceptor + Oxygen <=> all-trans-Neurosporene + 2 H2O + Acceptor (R04798, EC 1.3.99.26, 1.3.99.28, 1.3.99.31). Catalysed by phytoene desaturase: crtI.
12. all-trans-Neurosporene => Lycopene. all-trans-Neurosporene + Reduced acceptor + Oxygen <=> Lycopene + Acceptor + 2 H2O (R04800, EC 1.3.99.26, 1.3.99.31). Catalysed by phytoene desaturase: crtI.

Spirilloxanthin biosynthesis, bacteria, lycopene => spirilloxanthin (module M01039, complete in this genome)
1. Lycopene => 1-Hydroxy-1,2-dihydrolycopene. Lycopene + H2O <=> 1-Hydroxy-1,2-dihydrolycopene (R07519, EC 4.2.1.131). Catalysed by carotenoid 1,2-hydratase: RIdsm_01750.
2. 1-Hydroxy-1,2-dihydrolycopene => 3,4-Dehydrorhodopin. 1-Hydroxy-1,2-dihydrolycopene + Acceptor <=> 3,4-Dehydrorhodopin + Reduced acceptor (R07520, EC 1.3.99.27). Catalysed by 1-hydroxycarotenoid 3,4-desaturase: crtP (RIdsm_01751).
3. 3,4-Dehydrorhodopin => Anhydrorhodovibrin. 3,4-Dehydrorhodopin + S-Adenosyl-L-methionine <=> Anhydrorhodovibrin + S-Adenosyl-L-homocysteine (R07521, EC 2.1.1.210). Catalysed by demethylspheroidene O-methyltransferase: crtF_1 (RIdsm_01753).
4. Anhydrorhodovibrin => Rhodovibrin. Anhydrorhodovibrin + H2O <=> Rhodovibrin (R07522, EC 4.2.1.131). Catalysed by carotenoid 1,2-hydratase: RIdsm_01750.
5. Rhodovibrin <=> Hydroxyspirilloxanthin (R07523, EC 1.3.99.27). Catalysed by 1-hydroxycarotenoid 3,4-desaturase: crtP.
6. Hydroxyspirilloxanthin => Spirilloxanthin. Hydroxyspirilloxanthin + S-Adenosyl-L-methionine <=> Spirilloxanthin + S-Adenosyl-L-homocysteine (R07524, EC 2.1.1.210). Catalysed by demethylspheroidene O-methyltransferase: crtF_1.

Further reactions
  gamma-Carotene => 1'-Hydroxy-gamma-carotene. gamma-Carotene + H2O <=> 1'-Hydroxy-gamma-carotene (R07516, EC 4.2.1.131). Catalysed by carotenoid 1,2-hydratase: RIdsm_01750.
  1'-Hydroxy-1',2'-dihydro-beta,psi-caroten-4'-one => Thiothece-474. 1'-Hydroxy-1',2'-dihydro-beta,psi-caroten-4'-one + S-Adenosyl-L-methionine <=> Thiothece-474 + S-Adenosyl-L-homocysteine (R12753, EC 2.1.1.210). Catalysed by demethylspheroidene O-methyltransferase: crtF_1.
  Prephytoene diphosphate => 15-cis-Phytoene. Prephytoene diphosphate <=> all-trans-Phytoene + Diphosphate (R07270, EC 2.5.1.32). Catalysed by 15-cis-phytoene synthase: crtM, RIdsm_02303.
  all-trans-Neurosporene => Chloroxanthin. all-trans-Neurosporene + H2O <=> Chloroxanthin (R07532, EC 4.2.1.131). Catalysed by carotenoid 1,2-hydratase: RIdsm_01750.
  Chloroxanthin => 3,4-Dihydrospheroidene. Chloroxanthin + S-Adenosyl-L-methionine <=> 3,4-Dihydrospheroidene + S-Adenosyl-L-homocysteine (R07533, EC 2.1.1.210). Catalysed by demethylspheroidene O-methyltransferase: crtF_1.
  Chloroxanthin <=> Demethylspheroidene (R07534, EC 1.3.99.27). Catalysed by 1-hydroxycarotenoid 3,4-desaturase: crtP.
  Demethylspheroidene => Spheroidene. Demethylspheroidene + S-Adenosyl-L-methionine <=> Spheroidene + S-Adenosyl-L-homocysteine (R07535, EC 2.1.1.210). Catalysed by demethylspheroidene O-methyltransferase: crtF_1.
  Spheroidene => Hydroxyspheroidene. Spheroidene + H2O <=> Hydroxyspheroidene (R07536, EC 4.2.1.131). Catalysed by carotenoid 1,2-hydratase: RIdsm_01750.
  Hydroxyspheroidene => Hydroxyspheroidenone. Hydroxyspheroidene + 2 Oxygen + 4 Reduced ferredoxin + 4 H+ <=> Hydroxyspheroidenone + 3 H2O + 4 Oxidized ferredoxin (R07538, EC 1.14.15.9). Catalysed by spheroidene monooxygenase: crtA (RIdsm_01745).
  Spheroidene => Spheroidenone. Spheroidene + 2 Oxygen + 4 Reduced ferredoxin + 4 H+ <=> Spheroidenone + 3 H2O + 4 Oxidized ferredoxin (R07537, EC 1.14.15.9). Catalysed by spheroidene monooxygenase: crtA.
  Spheroidenone => Hydroxyspheroidenone. Spheroidenone + H2O <=> Hydroxyspheroidenone (R07539, EC 4.2.1.131). Catalysed by carotenoid 1,2-hydratase: RIdsm_01750.
  1-Hydroxy-1,2-dihydrolycopene => 3,4-Dihydroanhydrorhodovibrin. 1-Hydroxy-1,2-dihydrolycopene + S-Adenosyl-L-methionine <=> 3,4-Dihydroanhydrorhodovibrin + S-Adenosyl-L-homocysteine (R07527, EC 2.1.1.210). Catalysed by demethylspheroidene O-methyltransferase: crtF_1.
  3,4-Dihydroanhydrorhodovibrin => 3',4'-Dihydrorhodovibrin. 3,4-Dihydroanhydrorhodovibrin + H2O <=> 3',4'-Dihydrorhodovibrin (R07528, EC 4.2.1.131). Catalysed by carotenoid 1,2-hydratase: RIdsm_01750.
  3',4'-Dihydrorhodovibrin => 3,4,3',4'-Tetrahydrospirilloxanthin. 3',4'-Dihydrorhodovibrin + S-Adenosyl-L-methionine <=> 3,4,3',4'-Tetrahydrospirilloxanthin + S-Adenosyl-L-homocysteine (R07529, EC 2.1.1.210). Catalysed by demethylspheroidene O-methyltransferase: crtF_1.
  Spirilloxanthin => 2-Ketospirilloxanthin. Spirilloxanthin + 2 Oxygen + 4 Reduced ferredoxin + 4 H+ <=> 2-Ketospirilloxanthin + 3 H2O + 4 Oxidized ferredoxin (R07525, EC 1.14.15.9). Catalysed by spheroidene monooxygenase: crtA.
  2-Ketospirilloxanthin => 2,2'-Diketospirilloxanthin. 2-Ketospirilloxanthin + 2 Oxygen + 4 Reduced ferredoxin + 4 H+ <=> 2,2'-Diketospirilloxanthin + 3 H2O + 4 Oxidized ferredoxin (R07526, EC 1.14.15.9). Catalysed by spheroidene monooxygenase: crtA.
  Chlorobactene => Hydroxychlorobactene. Chlorobactene + H2O <=> Hydroxychlorobactene (R07543, EC 4.2.1.131). Catalysed by carotenoid 1,2-hydratase: RIdsm_01750.
  1'-Hydroxy-gamma-carotene <=> 1'-Hydroxytorulene (R07517, EC 1.14.99.-). Catalysed by 1-hydroxycarotenoid 3,4-desaturase: crtP.

Compounds on the reference map, across all species
Geranylgeranyl diphosphate; trans,trans-Farnesyl diphosphate; beta-Carotene; Prephytoene diphosphate; Presqualene diphosphate; all-trans-Phytoene; all-trans-Phytofluene; 15-cis-Phytoene; all-trans-zeta-Carotene; all-trans-Neurosporene; Lycopene; alpha-Carotene; beta-Zeacarotene; gamma-Carotene; Abscisate; Zeaxanthin; Antheraxanthin; Astaxanthin; Canthaxanthin; Capsanthin; Capsorubin; delta-Carotene; Zeinoxanthin; beta-Cryptoxanthin; Echinenone; Lutein; Neoxanthin; Neurosporaxanthin; Torulene; Violaxanthin; Strigol; Phaseic acid; 9'-cis-Neoxanthin; 9-cis-Violaxanthin; Xanthoxin; Xanthoxic acid; Abscisic aldehyde; Abscisic alcohol; 8'-Hydroxyabscisate; 9,9'-dicis-zeta-Carotene; 7,9,7',9'-tetracis-Lycopene; 1'-Hydroxy-gamma-carotene; 1'-Hydroxytorulene; 1'-Hydroxy-gamma-carotene glucoside; 1'-Hydroxy-gamma-carotene glucoside ester; 3,4-Dehydrolycopene; 3,4-Dehydrorhodopin; Anhydrorhodovibrin; Rhodovibrin; Hydroxyspirilloxanthin; Spirilloxanthin; 2-Ketospirilloxanthin; 2,2'-Diketospirilloxanthin; 3,4-Dihydroanhydrorhodovibrin; 3',4'-Dihydrorhodovibrin; 3,4,3',4'-Tetrahydrospirilloxanthin; Chloroxanthin; 3,4-Dihydrospheroidene; Demethylspheroidene; Spheroidene; Hydroxyspheroidene; Spheroidenone; Hydroxyspheroidenone; Chlorobactene; Hydroxychlorobactene; Hydroxychlorobactene glucoside; Hydroxychlorobactene glucoside ester; (2'S)-Deoxymyxol 2'-(2,4-di-O-methyl-alpha-L-fucoside); (3R,2'S)-Myxol 2'-(2,4-di-O-methyl-alpha-L-fucoside); (2'S)-Deoxymyxol 2'-alpha-L-fucoside; (3R,2'S)-Myxol 2'-alpha-L-fucoside; (3S,2'S)-4-Ketomyxol 2'-alpha-L-fucoside; Isorenieratene; 3'-Hydroxyechinenone; 3-Hydroxyechinenone; Phoenicoxanthin; Adonixanthin; Zeaxanthin diglucoside; Abscisic acid glucose ester; Dihydrophaseic acid; alpha-Cryptoxanthin; Thermocryptoxanthin; Thermozeaxanthin; Thermobiszeaxanthin; 4,4'-Diapophytoene; 4,4'-Diaponeurosporene; 4,4'-Diaponeurosporenic acid; Glucosyl-4,4'-diaponeurosporenoate; Staphyloxanthin; Rhodopinal; Rhodopinal glucoside; (2S,2'S)-Oscillol; (2S,2'S)-Oscillol 2,2'-di(alpha-L-fucoside); epsilon-Carotene; R.g.-Keto I; R.g.-Keto III; Thiothece-474; Okenone; Caloxanthin; Nostoxanthin; 7,8-Dihydro-beta-carotene; beta-Isorenieratene; Astaxanthin diester; Strigolactone ABC-rings; 5-Deoxystrigol; 7,9,9'-tricis-Neurosporene; 9,15,9'-tricis-zeta-Carotene; 15,9'-dicis-Phytofluene; 1-Hydroxy-1,2-dihydrolycopene; 4,4'-Diapolycopene; 4,4'-Diapolycopenedial; 4'-Apo-beta,psi-caroten-4'-al; 9-cis-beta-Carotene; 9-cis-10'-Apo-beta-carotenal; Carlactone; 4,4'-Diapolycopene-4,4'-dioate; Dihydroisopentenyldehydrorhodopin; Isopentenyldehydrorhodopin; Dihydrobisanhydrobacterioruberin; 1'-Hydroxy-1',2'-dihydro-beta,psi-caroten-4'-one; Bisanhydrobacterioruberin; Monoanhydrobacterioruberin; Bacterioruberin

Modules complete in this genome
  Lycopene biosynthesis, geranylgeranyl-PP => lycopene (M00097)
  Spirilloxanthin biosynthesis, bacteria, lycopene => spirilloxanthin (M01039)

Related pathways
  Terpenoid backbone biosynthesis
